A KEGG organism pathway
Organism: Yoonia phaeophyticola (Prokaryotes > Bacteria > Alphaproteobacteria > Yoonia)
Derived from the reference map by orthology, which does not show that the pathway is active here.

## Reaction sequence 1
1. L-Serine => O-Acetyl-L-serine. L-Serine + Acetyl-CoA <=> O-Acetyl-L-serine + CoA (R00586, EC 2.3.1.30). Catalysed by serine O-acetyltransferase: cysE (AABB29_15295).
2. O-Acetyl-L-serine + Hydrogen sulfide => L-Cysteine. O-Acetyl-L-serine + Hydrogen sulfide <=> L-Cysteine + Acetate (R00897, EC 2.5.1.47). Catalysed by cysteine synthase: AABB29_13185.

## Reaction sequence 2 (genes listed for only part of it)
1. S,S-Dimethyl-beta-propiothetin => 3-(Methylthio)propanoate. S,S-Dimethyl-beta-propiothetin + Tetrahydrofolate <=> 3-(Methylthio)propanoate + 5-Methyltetrahydrofolate (R10333, EC 2.1.1.269). Catalysed by dimethylsulfoniopropionate demethylase: AABB29_13535.
2. 3-(Methylthio)propanoate => 3-(Methylthio)propanoyl-CoA. ATP + 3-(Methylthio)propanoate + CoA <=> AMP + Diphosphate + 3-(Methylthio)propanoyl-CoA (R10820, EC 6.2.1.44). Catalysed by 3-(methylthio)propionyl---CoA ligase: AABB29_09910.
3. 3-(Methylthio)propanoyl-CoA => 3-(Methylthio)acryloyl-CoA. 3-(Methylthio)propanoyl-CoA + Acceptor <=> 3-(Methylthio)acryloyl-CoA + Reduced acceptor (R11130, EC 1.3.99.41). Catalysed by 3-(methylsulfanyl)propanoyl-CoA dehydrogenase: AABB29_03640, AABB29_09945.
4. 3-(Methylthio)acryloyl-CoA => Methanethiol + Acetaldehyde. Reaction R10936. No gene is listed for this step.

## Further reactions
Sulfate <=> Adenylyl sulfate. ATP + Sulfate <=> Diphosphate + Adenylyl sulfate (R00529, EC 2.7.7.4). Catalysed by sulfate adenylyltransferase: AABB29_06755.
3'-Phosphoadenylyl sulfate => Sulfite. Thioredoxin + 3'-Phosphoadenylyl sulfate <=> Thioredoxin disulfide + Sulfite + Adenosine 3',5'-bisphosphate (R02021, EC 1.8.4.8). Catalysed by phosphoadenosine phosphosulfate reductase: AABB29_12045.
Sulfite <=> Hydrogen sulfide. Hydrogen sulfide + 3 NADP+ + 3 H2O <=> Sulfite + 3 NADPH + 3 H+ (R00858, EC 1.8.1.2). Catalysed by sulfite reductase (NADPH) hemoprotein beta-component: AABB29_12050.
3'-Phosphoadenylyl sulfate => Adenylyl sulfate. 3'-Phosphoadenylyl sulfate + H2O <=> Adenylyl sulfate + Orthophosphate (R00508, EC 3.1.3.7). Catalysed by 3'(2'), 5'-bisphosphate nucleotidase: cysQ (AABB29_02715).
O-Succinyl-L-homoserine + Hydrogen sulfide => Succinate + L-Homocysteine. O-Succinyl-L-homoserine + Hydrogen sulfide <=> L-Homocysteine + Succinate (R01288, EC 2.5.1.-). Catalysed by O-succinylhomoserine sulfhydrylase: metZ (AABB29_16180).
Sulfite => Sulfate. Sulfite + Quinone + H2O <=> Sulfate + Hydroquinone (R11487, EC 1.8.5.6). Catalysed by sulfite dehydrogenase (quinone) subunit SoeA: AABB29_16810; sulfite dehydrogenase (quinone) subunit SoeB: AABB29_16820; sulfite dehydrogenase (quinone) subunit SoeC: AABB29_16825.
Thiosulfate => Sulfite. Thiosulfate + Cyanide ion <=> Sulfite + Thiocyanate (R01931, EC 2.8.1.1). Catalysed by thiosulfate/3-mercaptopyruvate sulfurtransferase: sseA (AABB29_05135).
L-Homoserine => O-Succinyl-L-homoserine. Succinyl-CoA + L-Homoserine <=> CoA + O-Succinyl-L-homoserine (R01777, EC 2.3.1.46). Catalysed by homoserine O-succinyltransferase/O-acetyltransferase: metA (AABB29_13140).

## Other genes on the map
AABB29_16765: ABC transporter substrate-binding protein [K15551]
AABB29_16755: ABC transporter permease [K15552]
AABB29_16760: ABC transporter ATP-binding protein [K10831; EC 7.6.2.7]

This pathway is Sulfur metabolism - Yoonia phaeophyticola.
KEGG pathway yphy00920
Class: Metabolism > Energy metabolism

Sulfur is an essential element for life and the metabolism of organic sulfur compounds plays an important role in the global sulfur cycle. Sulfur occurs in various oxidation states ranging from +6 in sulfate to -2 in sulfide (H2S). Sulfate reduction can occur in both an energy consuming assimilatory pathway and an energy producing dissimilatory pathway. The assimilatory pathway, which is found in a wide range of organisms, produces reduced sulfur compounds for the biosynthesis of S-containing amino acids and does not lead to direct excretion of sulfide. In the dissimilatory pathway, which is restricted to obligatory anaerobic bacterial and archaeal lineages, sulfate (or sulfur) is the terminal electron acceptor of the respiratory chain producing large quantities of inorganic sulfide. Both pathways start from the activation of sulfate by reaction with ATP to form adenylyl sulfate (APS). In the assimilatory pathway APS is converted to 3'-phosphoadenylyl sulfate (PAPS) and then reduced to sulfite, and sulfite is further reduced to sulfide by the assimilatory sulfite reductase. In the dissimilatory pathway APS is directly reduced to sulfite, and sulfite is further reduced to sulfide by the dissimilatory sulfite reductase. The capacity for oxidation of sulfur is quite widespread among bacteria and archaea, comprising phototrophs and chemolithoautotrophs. The SOX (sulfur-oxidation) system is a well-known sulfur oxidation pathway and is found in both photosynthetic and non-photosynthetic sulfur-oxidizing bacteria. Green sulfur bacteria and purple sulfur bacteria carry out anoxygenic photosynthesis with reduced sulfur compounds such as sulfide and elemental sulfur, as well as thiosulfate (in some species with the SOX system), as the electron donor for photoautotrophic growth. In some chemolithoautotrophic sulfur oxidizers (such as Thiobacillus denitrificans), it has been suggested that dissimilatory sulfur reduction enzymes operate in the reverse direction, forming a sulfur oxidation pathway from sulfite to APS and then to sulfate.

## Modules complete in this genome
Cysteine biosynthesis, serine => cysteine (M00021)
